Ligases: forming carbon-oxygen bonds (EC 6.1) in the metabolic network rhea_PLAF7 of Plasmodium falciparum (isolate 3D7)

- serine--tRNA ligase: tRNA(Ser) + ATP + L-serine <=> L-seryl-tRNA(Ser) + diphosphate + AMP [generic compartment 1]. Genes: PF3D7_1216000. EC 6.1.1.11
- proline--tRNA ligase: tRNA(Pro) + L-proline + ATP <=> diphosphate + AMP + L-Prolyl-tRNA(Pro) [generic compartment 1]. Genes: PRS. EC 6.1.1.15
- serine--tRNA ligase: tRNA(Sec) + ATP + L-serine <=> L-seryl-tRNA(Sec) + diphosphate + AMP [generic compartment 1]. Genes: PF3D7_1216000. EC 6.1.1.11
